A KEGG organism pathway
Organism: Vibrio chaetopteri (Prokaryotes > Bacteria > other Gammaproteobacteria > Vibrio)
Projected from a reference pathway through KEGG orthologs, so not all of it need apply to this organism.

## Reaction sequence 1
1. L-Aspartate => 4-Phospho-L-aspartate. ATP + L-Aspartate <=> ADP + 4-Phospho-L-aspartate (R00480, EC 2.7.2.4). Catalysed by aspartate kinase: PG915_14660, lysC (PG915_14855); bifunctional aspartokinase / homoserine dehydrogenase 1: thrA (PG915_03450); bifunctional aspartokinase / homoserine dehydrogenase 2: PG915_02235.
2. 4-Phospho-L-aspartate => L-Aspartate 4-semialdehyde. L-Aspartate 4-semialdehyde + Orthophosphate + NADP+ <=> 4-Phospho-L-aspartate + NADPH + H+ (R02291, EC 1.2.1.11). Catalysed by aspartate-semialdehyde dehydrogenase: asd (PG915_05455), PG915_05945.
3. L-Aspartate 4-semialdehyde <=> L-Homoserine. L-Homoserine + NAD+ <=> L-Aspartate 4-semialdehyde + NADH + H+ (R01773, EC 1.1.1.3). Catalysed by bifunctional aspartokinase / homoserine dehydrogenase 1: thrA; bifunctional aspartokinase / homoserine dehydrogenase 2: PG915_02235. Alternatively: L-Homoserine + NADP+ <=> L-Aspartate 4-semialdehyde + NADPH + H+ (R01775, EC 1.1.1.3). Catalysed by bifunctional aspartokinase / homoserine dehydrogenase 1: thrA; bifunctional aspartokinase / homoserine dehydrogenase 2: PG915_02235.
4. L-Homoserine => O-Phospho-L-homoserine. ATP + L-Homoserine <=> ADP + O-Phospho-L-homoserine (R01771, EC 2.7.1.39). Catalysed by homoserine kinase: thrB (PG915_03455).
5. O-Phospho-L-homoserine => L-Threonine. O-Phospho-L-homoserine + H2O <=> L-Threonine + Orthophosphate (R01466, EC 4.2.3.1). Catalysed by threonine synthase: thrC (PG915_03460).

## Reaction sequence 2
1. 3-Phospho-D-glycerate <=> 3-Phosphonooxypyruvate. 3-Phospho-D-glycerate + NAD+ <=> 3-Phosphonooxypyruvate + NADH + H+ (R01513, EC 1.1.1.95). Catalysed by D-3-phosphoglycerate dehydrogenase / 2-oxoglutarate reductase: PG915_09625, serA (PG915_14480).
2. 3-Phosphonooxypyruvate <=> O-Phospho-L-serine. O-Phospho-L-serine + 2-Oxoglutarate <=> 3-Phosphonooxypyruvate + L-Glutamate (R04173, EC 2.6.1.52). Catalysed by phosphoserine aminotransferase: serC (PG915_07735), PG915_09630.
3. O-Phospho-L-serine => L-Serine. O-Phospho-L-serine + H2O <=> L-Serine + Orthophosphate (R00582, EC 3.1.3.3). Catalysed by phosphoserine phosphatase: serB (PG915_13325).

## Reaction sequence 3
1. Choline => Betaine aldehyde. Choline + Acceptor <=> Betaine aldehyde + Reduced acceptor (R01025, EC 1.1.99.1). Catalysed by choline dehydrogenase: betA (PG915_16270).
2. Betaine aldehyde => Betaine. Betaine aldehyde + NAD+ + H2O <=> Betaine + NADH + 2 H+ (R02565, EC 1.2.1.8). Catalysed by betaine-aldehyde dehydrogenase: betB (PG915_16265). Alternatively: Betaine aldehyde + NADP+ + H2O <=> Betaine + NADPH + 2 H+ (R02566, EC 1.2.1.8). Catalysed by betaine-aldehyde dehydrogenase: betB.

## Reaction sequence 4
1. Glycine + Lipoylprotein <=> [Protein]-S8-aminomethyldihydrolipoyllysine + CO2 (R03425, EC 1.4.4.2). Catalysed by glycine cleavage system P protein (glycine dehydrogenase): gcvP (PG915_21555).
2. [Protein]-S8-aminomethyldihydrolipoyllysine + Tetrahydrofolate <=> Dihydrolipoylprotein + 5,10-Methylenetetrahydrofolate + Ammonia (R04125, EC 2.1.2.10). Catalysed by glycine cleavage system T protein (aminomethyltransferase): gcvT (PG915_21575).
3. Dihydrolipoylprotein => Lipoylprotein. Dihydrolipoylprotein + NAD+ <=> Lipoylprotein + NADH + H+ (R03815, EC 1.8.1.4). Catalysed by dihydrolipoyl dehydrogenase: lpdA (PG915_02845), lpdA (PG915_19310).
4. From the substrate of step 2: Glycine + Tetrahydrofolate => Ammonia + 5,10-Methylenetetrahydrofolate. Glycine + Tetrahydrofolate + NAD+ <=> 5,10-Methylenetetrahydrofolate + Ammonia + CO2 + NADH + H+ (R01221, EC 1.4.1.27). Catalysed by glycine cleavage system P protein (glycine dehydrogenase): gcvP; dihydrolipoyl dehydrogenase: lpdA; glycine cleavage system T protein (aminomethyltransferase): gcvT; glycine cleavage system H protein: gcvH (PG915_21560).

## Further reactions
* L-Aspartate 4-semialdehyde => L-2,4-Diaminobutanoate. L-Glutamate + L-Aspartate 4-semialdehyde <=> 2-Oxoglutarate + L-2,4-Diaminobutanoate (R06977, EC 2.6.1.76). Catalysed by diaminobutyrate-2-oxoglutarate transaminase: PG915_06660.
* Glycine <=> L-Serine. 5,10-Methylenetetrahydrofolate + Glycine + H2O <=> Tetrahydrofolate + L-Serine (R00945, EC 2.1.2.1). Catalysed by glycine hydroxymethyltransferase: glyA (PG915_13095), PG915_21565.
* L-Serine => Pyruvate. L-Serine <=> Pyruvate + Ammonia (R00220, EC 4.3.1.17, 4.3.1.19). Catalysed by L-serine dehydratase: PG915_07140, PG915_10290; threonine dehydratase: ilvA (PG915_00865).
* L-Threonine <=> Glycine. L-Threonine <=> Glycine + Acetaldehyde (R00751, EC 4.1.2.48). Catalysed by threonine aldolase: ltaE (PG915_22235).
* Glycine <=> L-2-Amino-3-oxobutanoic acid. Acetyl-CoA + Glycine <=> CoA + L-2-Amino-3-oxobutanoic acid (R00371, EC 2.3.1.29). Catalysed by glycine C-acetyltransferase: PG915_22570.
* Glycine <=> L-Allothreonine. L-Allothreonine <=> Glycine + Acetaldehyde (R06171, EC 4.1.2.48). Catalysed by threonine aldolase: ltaE.
* L-Threonine => 2-Oxobutanoate. L-Threonine <=> 2-Oxobutanoate + Ammonia (R00996, EC 4.3.1.19). Catalysed by threonine dehydratase: ilvA.
* L-Threonine => L-2-Amino-3-oxobutanoic acid. L-Threonine + NAD+ <=> L-2-Amino-3-oxobutanoic acid + NADH + H+ (R01465, EC 1.1.1.103). Catalysed by threonine 3-dehydrogenase: tdh (PG915_22575).
* L-Serine <=> D-Serine (R00589, EC 5.1.1.10). Catalysed by amino-acid racemase: PG915_16500.
* L-Serine => Phosphatidylserine. CDP-diacylglycerol + L-Serine <=> CMP + Phosphatidylserine (R01800, EC 2.7.8.8). Catalysed by CDP-diacylglycerol---serine O-phosphatidyltransferase: pssA (PG915_01495).
* L-Serine => L-Tryptophan. L-Serine + Indoleglycerol phosphate <=> L-Tryptophan + D-Glyceraldehyde 3-phosphate + H2O (R02722, EC 4.2.1.20). Catalysed by tryptophan synthase alpha chain: trpA (PG915_10550); tryptophan synthase beta chain: trpB (PG915_10545).
* D-Glycerate <=> Hydroxypyruvate. D-Glycerate + NAD+ <=> Hydroxypyruvate + NADH + H+ (R01388, EC 1.1.1.29). Catalysed by glycerate dehydrogenase: PG915_13995.
* D-Glycerate => 2-Phospho-D-glycerate. D-Glycerate + ATP <=> 2-Phospho-D-glycerate + ADP (R08572, EC 2.7.1.165). Catalysed by glycerate 2-kinase: PG915_14310.
* 2-Phospho-D-glycerate <=> 3-Phospho-D-glycerate (R01518, EC 5.4.2.12). Catalysed by 2,3-bisphosphoglycerate-independent phosphoglycerate mutase: gpmM (PG915_15695).

This pathway is Glycine, serine and threonine metabolism - Vibrio chaetopteri.
KEGG pathway vck00260
Class: Metabolism > Amino acid metabolism

## Modules complete in this genome
* Serine biosynthesis, glycerate-3P => serine (M00020)
* Threonine biosynthesis, aspartate => homoserine => threonine (M00018)
* Betaine biosynthesis, choline => betaine (M00555)
* Glycine cleavage system (M00621)
